(7Z,10Z,13Z)-hexadecatrienoate biosynthesis

Organism: Salvia miltiorrhiza Bunge
Source: RedsageCyc enzyme list, placed on PMN pathways by enzyme name (computationally predicted pathway/genome database)

Identifier: PWY-7590
Pathway class: Polyunsaturated Fatty Acid Biosynthesis
Evidence in the reference record: computational

Summary (from the reference record of this pathway):
Plants that accumulate (7Z,10Z,13Z)-hexadeca-7,10,13-trienoate are termed 16:3 plants and include Brassica napus (rape), Spinacia oleracea (spinach), and Arabidopsis thaliana. In these plants, (7Z,10Z,13Z)-hexadeca-7,10,13-trienoate is the second-most-abundant fatty acid after α-linolenate, and can comprise up to 30% of the total fatty acid [PMID 3741384]. This polyunsaturated fatty acid is confined to the sn-2 position of monogalactosyldiacylglycerol (MGDG) and is a functional component of thylakoid membranes. (7Z,10Z,13Z)-Hexadecatrienoate is produced from palmitate which is incorporated into the lipid in a three-step desaturation pathway. The three desaturation reactions are catalyzed sequentially by ADS3, FAD6 [PMID 15377388], and FAD7 [PMID 8226956] or FAD8 [PMID 12232435].

Reactions in order:
1. a [glycerolipid]-palmitate + dioxygen + 2 reduced ferredoxin [iron-sulfur] cluster + 2 H+ => a [glycerolipid]-(7Z)-hexadecenoate + 2 H2O + 2 oxidized ferredoxin [iron-sulfur] cluster (EC 1.14.19.42; RXN-16048)
   no enzyme is linked to this step in the database
2. a [glycerolipid]-(7Z)-hexadecenoate + 2 reduced ferredoxin [iron-sulfur] cluster + dioxygen + 2 H+ => a [glycerolipid]-(7Z,10Z)-hexadecadienoate + 2 oxidized ferredoxin [iron-sulfur] cluster + 2 H2O (EC 1.14.19.23; RXN-16047)
   no enzyme is linked to this step in the database
3. a [glycerolipid]-(7Z,10Z)-hexadecadienoate + dioxygen + 2 reduced ferredoxin [iron-sulfur] cluster + 2 H+ => a [glycerolipid]-(7Z,10Z,13Z)-hexadecatrienoate + 2 H2O + 2 oxidized ferredoxin [iron-sulfur] cluster (EC 1.14.19.35; RXN-16049)
   enzyme: (7Z,10Z)-hexadecadienoyl-lipid 13-desaturase, encoded by SMIL_00012806

Genes (1): SMIL_00012806
